Organism: Zostera marina
Source: MapMan bin assignment (PLAZA 5.0)

Genes assigned to this bin (1):
- Zosma03g17920

MapMan bin: Vesicle trafficking > post-Golgi trafficking > clathrin coated vesicle (CCV) machinery > AP-3 cargo adaptor complex > medium subunit mu (AP3M)
Identifier: 22.3.1.4.3
Parent bin: Vesicle trafficking > post-Golgi trafficking > clathrin coated vesicle (CCV) machinery > AP-3 cargo adaptor complex
